One subsystem of Path2Models BMID000000140230, a genome-scale metabolic model of Candida dubliniensis (strain CD36 / ATCC MYA-646 / CBS 7987 / NCPF 3949 / NRRL Y-17841): 25 reactions and 28 genes.
The model assigns no subsystems; reactions are grouped by the KEGG pathway of their KEGG reaction, so a group may be only a fragment of its pathway. Arrows are two-way because the pipeline did not curate directions.

- H2O + Dolichyl diphosphate <-> 2 H(+) + Dolichyl phosphate + phosphate in the intracellular. Dolichyl-diphosphate phosphohydrolase (EC 3.6.1.43), encoded by CWH8 [CD36_02100].
- H(+) + GDP-alpha-D-mannose + Dolichyl phosphate <-> Dolichyl phosphate D-mannose + GDP(2-) in the intracellular. GDPmannose:dolichyl-phosphate O-beta-D-mannosyltransferase (EC 2.4.1.83), encoded by DPM3 [CD36_41810] or DPM2 [CD36_60365] or DPM1 [CD36_07530].
- Dolichyl phosphate + MNXM9273 <-> Dolichyl phosphate D-mannose + MNXM9265 in the intracellular. MNXR36298_i (EC 2.4.1.260), encoded by ECM39 [CD36_72630].
- Dolichyl phosphate + MNXM9265 <-> Dolichyl phosphate D-mannose + MNXM9262 in the intracellular. R06259_c (EC 2.4.1.259), encoded by ALG9 [CD36_06790].
- Dolichyl phosphate + MNXM9262 <-> Dolichyl phosphate D-mannose + (alpha-D-Mannosyl)4-beta-D-mannosyl-diacetylchitobiosyldiphosphodolichol in the intracellular. R06258_c (EC 2.4.1.258), encoded by CD36_64690.
- Dolichyl phosphate D-mannose + MNXM9273 <-> (alpha-D-Mannosyl)8-beta-D-mannosyl-diacetylchitobiosyldiphosphodolichol + Dolichyl phosphate in the intracellular. R06261_c (EC 2.4.1.261), encoded by ALG9 [CD36_06790].
- Dolichyl phosphate + MNXM9336 <-> (alpha-D-Mannosyl)8-beta-D-mannosyl-diacetylchitobiosyldiphosphodolichol + Dolichyl beta-D-glucosyl phosphate in the intracellular. R06262_c (EC 2.4.1.267), encoded by ALG6 [CD36_32420].
- UDP + Dolichyl beta-D-glucosyl phosphate <-> UDP-D-glucose(2-) + Dolichyl phosphate in the intracellular. UDPglucose:dolichyl-phosphate beta-D-glucosyltransferase (EC 2.4.1.117), encoded by ALG5 [CD36_27850].
- UDP-N-acetyl-alpha-D-glucosamine(2-) + Dolichyl phosphate <-> UMP(2-) + N-Acetyl-D-glucosaminyldiphosphodolichol in the intracellular. UDP-N-acetyl-D-glucosamine:dolichyl-phosphate N-acetyl-D-glucosamine phosphotransferase (EC 2.7.8.15), encoded by ALG7 [CD36_22170].
- H(+) + UDP + N,N'-Diacetylchitobiosyldiphosphodolichol <-> UDP-N-acetyl-alpha-D-glucosamine(2-) + N-Acetyl-D-glucosaminyldiphosphodolichol in the intracellular. UDP-N-acetyl-D-glucosamine:N-acetyl-D-glucosaminyl diphosphodolichol N-acetyl-D-glucosaminyltransferase (EC 2.4.1.141), encoded by CD36_24570 or CD36_00760.
- 2 H(+) + CDP + Dolichyl phosphate <-> CTP(3-) + Dolichol in the intracellular. CTP:dolichol O-phosphotransferase (EC 2.7.1.108), encoded by CD36_82700.
- H2O + Dolichyl phosphate <-> phosphate + Dolichol in the intracellular. dolichyl-phosphate phosphohydrolase (EC 3.1.3.51), encoded by CD36_82700.
- Dolichyl phosphate + MNXM9308 <-> Dolichyl beta-D-glucosyl phosphate + MNXM9258 in the intracellular. R06264_c (EC 2.4.1.-, 2.4.1.256), encoded by DIE2 [CD36_85320].
- Dolichyl phosphate + MNXM9258 <-> Dolichyl beta-D-glucosyl phosphate + MNXM9336 in the intracellular. R06263_c (EC 2.4.1.265), encoded by ALG8 [CD36_81750].
- H2O + Dolichyl beta-D-glucosyl phosphate <-> H(+) + D-glucopyranose + Dolichyl phosphate in the intracellular. Dolichyl-beta-D-glucosyl-phosphate dolichylphosphohydrolase (EC 3.1.4.48), encoded by ALG5 [CD36_27850].
- H2O + MNXM9298 <-> D-glucopyranose + MNXM9295 in the intracellular. MNXR16404_i (EC 3.2.1.84), encoded by ROT2 [CD36_50250].
- H2O + MNXM9295 <-> D-glucopyranose + MNXM6479 in the intracellular. MNXR16405_i (EC 3.2.1.84), encoded by ROT2 [CD36_50250].
- 4 H2O + MNXM6479 <-> 4 D-mannopyranose + MNXM9328 in the intracellular. R05982_c (EC 3.2.1.113), encoded by MNS1 [CD36_03470].
- H2O + MNXM9288 <-> D-glucopyranose + MNXM9298 in the intracellular. MNXR16403_i (EC 3.2.1.106), encoded by CWH41 [CD36_45640].
- GDP-alpha-D-mannose + MNXM9326 <-> GDP(2-) + (alpha-D-Mannosyl)4-beta-D-mannosyl-diacetylchitobiosyldiphosphodolichol in the intracellular. glycosyl transferase family 1 protein (EC 2.4.1.131), encoded by ALG11 [CD36_62460].
- GDP(2-) + alpha-D-Mannosyl-beta-D-mannosyl-diacetylchitobiosyldiphosphodolichol <-> beta-D-Mannosyldiacetylchitobiosyldiphosphodolichol + GDP-alpha-D-mannose in the intracellular. GDPmannose:glycolipid 1,3-alpha-D-mannosyltransferase (EC 2.4.1.132), encoded by ALG2 [CD36_64500].
- GDP(2-) + beta-D-Mannosyldiacetylchitobiosyldiphosphodolichol <-> N,N'-Diacetylchitobiosyldiphosphodolichol + GDP-alpha-D-mannose in the intracellular. GDPmannose:chitobiosyldiphosphodolichol beta-D-mannosyltransferase (EC 2.4.1.142), encoded by ALG1 [CD36_45550].
- GDP-alpha-D-mannose + MNXM9296 <-> GDP(2-) + MNXM9326 in the intracellular. GDP-mannose:glycolipid 1,2-alpha-D-mannosyltransferase (EC 2.4.1.131), encoded by ALG11 [CD36_62460].
- GDP(2-) + MNXM9296 <-> alpha-D-Mannosyl-beta-D-mannosyl-diacetylchitobiosyldiphosphodolichol + GDP-alpha-D-mannose in the intracellular. GDP-D-mannose:D-Man-alpha-(1->3)-D-Man-beta-(1->4)-D-GlcNAc-beta-(1->4)-D-GlcNAc-diphosphodolichol alpha-6-mannosyltransferase (EC 2.4.1.257), encoded by ALG2 [CD36_64500].
- Dolichyl diphosphate + MNXM9288 <-> Protein asparagine + MNXM9308 in the intracellular. R05976_c (EC 2.4.99.18), encoded by STT3 [CD36_16530] or CD36_03360 or WBP1 [CD36_10480] or CD36_24260 or CD36_54620 or OST1 [CD36_85500] or CD36_86380.

Subsystem: N-Glycan biosynthesis